Pathway: Methane metabolism - Commensalibacter melissae ESL0284
KEGG pathway comm00680
Organism: Commensalibacter melissae ESL0284 (Prokaryotes > Bacteria > Alphaproteobacteria > Commensalibacter)
The steps and any description are KEGG's general ones. This genome's genes are matched to them by orthology.
Class: Metabolism > Energy metabolism

Methane is metabolized principally by methanotrophs and methanogens in the global carbon cycle. Methanotrophs consume methane as the only source of carbon, while methanogens produce methane as a metabolic byproduct. Methylotrophs, which are microorganisms that can obtain energy for growth by oxidizing one-carbon compounds, such as methanol and methane, are situated between methanotrophs and methanogens. Methanogens can obtain energy for growth by converting a limited number of substrates to methane under anaerobic conditions. Three types of methanogenic pathways are known: CO2 to methane, methanol to methane, and acetate to methane. Methanogens use 2-mercaptoethanesulfonate (CoM; coenzyme M) as the terminal methyl carrier in methanogenesis and have four enzymes for CoM biosynthesis. Coenzyme B-Coenzyme M heterodisulfide reductase (Hdr), requiring for the final reaction steps of methanogenic pathway, is divided into two types: cytoplasmic HdrABC in most methanogens and membrane-bound HdrED in Methanosarcina species. In methanotrophs and methyltrophs methane is oxidized to form formaldehyde, which is at the diverging point for further oxidation to CO2 for energy source and assimilation for biosynthesis. There are three pathways that convert formaldehyde to C2 or C3 compounds: serine pathway, ribulose monophosphate pathway, and xylulose monophosphate pathway. The first two pathways are found in prokaryotes and the third is found in yeast. As a special case of methylotrophs, various amines can be used as carbon sources in trimethylamine metabolism.

Serine biosynthesis, glycerate-3P => serine (module M00020, complete in this genome):
(1) 3-Phospho-D-glycerate => 3-Phosphonooxypyruvate. 3-Phospho-D-glycerate + NAD+ <=> 3-Phosphonooxypyruvate + NADH + H+ (R01513, EC 1.1.1.95). Catalysed by D-3-phosphoglycerate dehydrogenase / 2-oxoglutarate reductase: serA (GN303_04545).
(2) 3-Phosphonooxypyruvate => O-Phospho-L-serine. O-Phospho-L-serine + 2-Oxoglutarate <=> 3-Phosphonooxypyruvate + L-Glutamate (R04173, EC 2.6.1.52). Catalysed by phosphoserine aminotransferase: GN303_01610.
(3) O-Phospho-L-serine => L-Serine. O-Phospho-L-serine + H2O <=> L-Serine + Orthophosphate (R00582, EC 3.1.3.3). Catalysed by phosphoserine phosphatase: serB (GN303_03555).

Further reactions:
* Glycine => L-Serine. 5,10-Methylenetetrahydrofolate + Glycine + H2O <=> Tetrahydrofolate + L-Serine (R00945, EC 2.1.2.1). Catalysed by glycine hydroxymethyltransferase: GN303_04200.
* 2-Phospho-D-glycerate <=> Phosphoenolpyruvate. 2-Phospho-D-glycerate <=> Phosphoenolpyruvate + H2O (R00658, EC 4.2.1.11). Catalysed by enolase 1/2/3: GN303_04700.
* Phosphoenolpyruvate => Oxaloacetate. Orthophosphate + Oxaloacetate <=> H2O + Phosphoenolpyruvate + CO2 (R00345, EC 4.1.1.31). Catalysed by phosphoenolpyruvate carboxylase: GN303_03930.
* Acetate <=> Acetyl phosphate. ATP + Acetate <=> ADP + Acetyl phosphate (R00315, EC 2.7.2.1). Catalysed by acetate kinase: GN303_04510.
* Acetyl phosphate <=> Acetyl-CoA. Acetyl-CoA + Orthophosphate <=> CoA + Acetyl phosphate (R00230, EC 2.3.1.8). Catalysed by phosphate acetyltransferase: GN303_02430.
* Glycerone phosphate <=> D-Fructose 1,6-bisphosphate. D-Fructose 1,6-bisphosphate <=> Glycerone phosphate + D-Glyceraldehyde 3-phosphate (R01068, EC 4.1.2.13). Catalysed by fructose-bisphosphate aldolase, class I: GN303_03330.
* D-Fructose 1,6-bisphosphate => D-Fructose 6-phosphate. D-Fructose 1,6-bisphosphate + H2O <=> D-Fructose 6-phosphate + Orthophosphate (R00762, EC 3.1.3.11). Catalysed by fructose-1,6-bisphosphatase II / sedoheptulose-1,7-bisphosphatase: glpX (GN303_01110).
* L-Serine => 5,10-Methylenetetrahydromethanopterin. L-Serine + 5,6,7,8-Tetrahydromethanopterin <=> 5,10-Methylenetetrahydromethanopterin + Glycine + H2O (R09099, EC 2.1.2.1). Catalysed by glycine hydroxymethyltransferase: GN303_04200.
* 2-Phospho-D-glycerate <=> 3-Phospho-D-glycerate (R01518, EC 5.4.2.12). Catalysed by 2,3-bisphosphoglycerate-independent phosphoglycerate mutase: GN303_06595.
* S-(Hydroxymethyl)glutathione => S-Formylglutathione. S-(Hydroxymethyl)glutathione + NAD+ <=> S-Formylglutathione + NADH + H+ (R06983, EC 1.1.1.284). Catalysed by S-(hydroxymethyl)glutathione dehydrogenase / alcohol dehydrogenase: GN303_00555.
* S-Formylglutathione => Formate. S-Formylglutathione + H2O <=> Formate + Glutathione (R00527, EC 3.1.2.12). Catalysed by S-formylglutathione hydrolase: fghA (GN303_00560).

Compounds on the reference map, across all species:
CO2; Pyruvate; Acetyl-CoA; Acetate; Oxaloacetate; Glycine; Glyoxylate; Formate; L-Serine; Formaldehyde; Phosphoenolpyruvate; L-Tyrosine; D-Fructose 6-phosphate; Tetrahydrofolate; Glycerone phosphate; D-Glyceraldehyde 3-phosphate; Methanol; 5,10-Methylenetetrahydrofolate; (S)-Malate; Hydroxypyruvate; Glycerone; 3-Phospho-D-glycerate; D-Ribulose 5-phosphate; Methylamine; Acetyl phosphate; D-Xylulose 5-phosphate; CO; D-Glycerate; 2-Oxoadipate; D-Fructose 1,6-bisphosphate; Tyramine; Dimethylamine; Trimethylamine; Sulfoacetaldehyde; 2-Phospho-D-glycerate; Methanofuran; Coenzyme F420; Formylmethanofuran; O-Phospho-L-serine; S-Formylglutathione; N-Methyl-L-glutamate; Reduced coenzyme F420; Trimethylamine N-oxide; 5,6,7,8-Tetrahydromethanopterin; 5-Formyl-5,6,7,8-tetrahydromethanopterin; Methane; 3-Phosphonooxypyruvate; Coenzyme M; 2-(Methylthio)ethanesulfonate; 5,10-Methenyltetrahydromethanopterin; L-Malyl-CoA; 5,10-Methylenetetrahydromethanopterin; 5-Methyl-5,6,7,8-tetrahydromethanopterin; Coenzyme B; 5-Amino-6-(1-D-ribitylamino)uracil; Coenzyme M 7-mercaptoheptanoylthreonine-phosphate heterodisulfide; 3-Sulfopyruvate; D-arabino-Hex-3-ulose 6-phosphate; (2R)-O-Phospho-3-sulfolactate; (2R)-3-Sulfolactate; S-(Hydroxymethyl)glutathione; (R)-(Homo)2-citrate; 2-Oxopimelate; 2-Oxosuberate; 7-Oxoheptanoic acid; 7-Mercaptoheptanoic acid; 7-Mercaptoheptanoylthreonine; (-)-threo-Iso(homo)2-citrate; (R)-(Homo)3-citrate; (-)-threo-Iso(homo)3-citrate; 5-Methyl-H4SPT; Tetrahydrosarcinapterin; Coenzyme F420-3; Coenzyme F420-1; Coenzyme F420-0; 7,8-Didemethyl-8-hydroxy-5-deazariboflavin; (2S)-Lactyl-2-diphospho-5'-guanosine; (2S)-2-Phospholactate; cis-(Homo)2-aconitate; cis-(Homo)3-aconitate; gamma-Glutamyltyramine; (5-Formylfuran-3-yl)methyl phosphate; [5-(Aminomethyl)furan-3-yl]methyl phosphate; [5-(Aminomethyl)furan-3-yl]methyl diphosphate; (4-{4-[2-(gamma-L-Glutamylamino)ethyl]phenoxymethyl}furan-2-yl)methanamine; 5-Amino-5-(4-hydroxybenzyl)-6-(D-ribitylimino)-5,6-dihydrouracil; Dehydro coenzyme F420-0; Enolpyruvoyl-2-diphospho-5'-guanosine

Modules complete in this genome:
* Serine biosynthesis, glycerate-3P => serine (M00020)

Related pathways:
* Glycolysis / Gluconeogenesis; Pentose phosphate pathway; Glycine, serine and threonine metabolism; Lysine biosynthesis; Glyoxylate and dicarboxylate metabolism; Other carbon fixation pathways; Riboflavin metabolism; Folate biosynthesis; Nitrogen metabolism; Sulfur metabolism
